phytyl diphosphate biosynthesis

Organism: Anacardium occidentale
Source: CashewCyc enzyme list, placed on PMN pathways by enzyme name (computationally predicted pathway/genome database)

Steps:
1. geranylgeranyl diphosphate + NADPH + H+ => dihydrogeranylgeranyl diphosphate + NADP+ (EC 1.3.1; RXN-7658)
   enzyme: geranylgeranyl diphosphate reductase, encoded by Anaoc.0005s0551, Anaoc.1717s0002, Anaoc.0004s0626
2. dihydrogeranylgeranyl diphosphate + NADPH + H+ => tetrahydrogeranylgeranyl diphosphate + NADP+ (EC 1.3.1; RXN-7659)
   enzyme: dihydrogeranylgeranyl diphosphate reductase, encoded by Anaoc.0005s0551, Anaoc.1717s0002, Anaoc.0004s0626
3. tetrahydrogeranylgeranyl diphosphate + NADPH + H+ => phytyl diphosphate + NADP+ (EC 1.3.1; RXN-7660)
   enzyme: tetrahydrogeranylgeranyl diphosphate reductase, encoded by Anaoc.0005s0551, Anaoc.1717s0002, Anaoc.0004s0626

Genes (3): Anaoc.0005s0551, Anaoc.1717s0002, Anaoc.0004s0626

Identifier: PWY-5063
Synonyms: phytyl pyrophosphate biosynthesis; phytyl-PP biosynthesis
Pathway class: Phytyl Diphosphate Biosynthesis
Part of: superpathway of phylloquinol biosynthesis
Linked pathways: phytyl diphosphate -> chlorophyll a biosynthesis I -> vitamin E biosynthesis (tocopherols) -> phylloquinol biosynthesis
Evidence in the reference record: author statement, computational
References: PMID 15568974

Summary (from the reference record of this pathway):
General information: The phytyl chain is an essential component in the structure of the diverse group of prenyllipids such as chlorophylls, tocopherols and phylloquinone [PMID 9492312]. The phytyl chain allows for the insertion of those compounds into the hydrophobic core of membranes such as the plastid membrane of chloroplasts and etioplasts. Two date, in the case of the formation of chlorophylls, two pathways of prenylation have been considered: a) the first concerns the prenylation of chlorophyllide a with geranylgeranyl diphosphate (GGPP) to form geranylgeranyl-chlorophyllide a, this latter being then converted through several successive steps of reduction to form chlorophyll a (see chlorophyll a biosynthesis II), and b) the second first converts geranylgeranyl diphosphate to phytyl diphosphate (phyPP, this pathway), this latter compound being prenylated to chlorophyllide a to form chlorophyll a. The former route was detected in plant etioplasts [PMID 7408876], whilst the second was reported in chloroplasts (where tocopherol [PMID 7447462] and phylloquinone [PMID 7274213] also appear to be using route of prenylation using preformed phyPP). Enzyme information: In Arabidopsis thaliana a multifunctional enzyme was shown to be able to catalyze the multiple reduction steps in both routes: GGPP to phyPP as well as GG-chlorophyllide a to chlorophyll a [PMID 9492312].
